Organism: Chryseobacterium polytrichastri. Proteins placed by automatic annotation (unreviewed entries).

Sub-pathway: L-histidine from 5-phospho-alpha-D-ribose 1-diphosphate
Step 1 of 9: ATP phosphoribosyltransferase (EC 2.4.2.17). Genes: hisG (SAMN05444267_100191, A0A1M6PRI3)
  1-(5-phospho-beta-D-ribosyl)-ATP + diphosphate = 5-phospho-alpha-D-ribose 1-diphosphate + ATP [RHEA:18473]
Step 3 of 9: phosphoribosyl-AMP cyclohydrolase (EC 3.5.4.19); phosphoribosyl-ATP diphosphatase (EC 3.6.1.31). Genes: hisI (SAMN05444267_100198, A0A1M6PSG1)
  1-(5-phospho-beta-D-ribosyl)-5'-AMP + H2O = 1-(5-phospho-beta-D-ribosyl)-5-[(5-phospho-beta-D-ribosylamino)methylideneamino]imidazole-4-carboxamide [RHEA:20049]
  1-(5-phospho-beta-D-ribosyl)-ATP + H2O = 1-(5-phospho-beta-D-ribosyl)-5'-AMP + diphosphate + H(+) [RHEA:22828]
Step 4 of 9: 1-(5-phosphoribosyl)-5-[(5-phosphoribosylamino)methylideneamino]imidazole-4-carboxamide isomerase (EC 5.3.1.16). Genes: hisA (SAMN05444267_100196, A0A1M6PSA2)
  1-(5-phospho-beta-D-ribosyl)-5-[(5-phospho-beta-D-ribosylamino)methylideneamino]imidazole-4-carboxamide = 5-[(5-phospho-1-deoxy-D-ribulos-1-ylimino)methylamino]-1-(5-phospho-beta-D-ribosyl)imidazole-4-carboxamide [RHEA:15469]
Step 5 of 9: imidazole glycerol-phosphate synthase (EC 4.3.2.10). Genes: hisF (SAMN05444267_100197, A0A1M6PS79)
  5-[(5-phospho-1-deoxy-D-ribulos-1-ylimino)methylamino]-1-(5-phospho-beta-D-ribosyl)imidazole-4-carboxamide + L-glutamine = D-erythro-1-(imidazol-4-yl)glycerol 3-phosphate + 5-amino-1-(5-phospho-beta-D-ribosyl)imidazole-4-carboxamide + L-glutamate + H(+) [RHEA:24793]
Step 5 of 9: imidazole glycerol-phosphate synthase (EC 4.3.2.10); glutaminase (EC 3.5.1.2). Genes: hisH (SAMN05444267_100195, A0A1M6PS06)
  5-[(5-phospho-1-deoxy-D-ribulos-1-ylimino)methylamino]-1-(5-phospho-beta-D-ribosyl)imidazole-4-carboxamide + L-glutamine = D-erythro-1-(imidazol-4-yl)glycerol 3-phosphate + 5-amino-1-(5-phospho-beta-D-ribosyl)imidazole-4-carboxamide + L-glutamate + H(+) [RHEA:24793]
  L-glutamine + H2O = L-glutamate + NH4(+) [RHEA:15889]
Step 6 of 9: imidazoleglycerol-phosphate dehydratase (EC 4.2.1.19); histidinol-phosphatase (EC 3.1.3.15). Genes: hisB (SAMN05444267_100194, A0A1M6PRQ6)
  D-erythro-1-(imidazol-4-yl)glycerol 3-phosphate = 3-(imidazol-4-yl)-2-oxopropyl phosphate + H2O [RHEA:11040]
  L-histidinol phosphate + H2O = L-histidinol + phosphate [RHEA:14465]
Step 7 of 9: histidinol-phosphate transaminase (EC 2.6.1.9). Genes: hisC (SAMN05444267_100193, A0A1M6PRR4)
  L-histidinol phosphate + 2-oxoglutarate = 3-(imidazol-4-yl)-2-oxopropyl phosphate + L-glutamate [RHEA:23744]
Step 9 of 9: histidinol dehydrogenase (EC 1.1.1.23). Genes: hisD (SAMN05444267_100192, A0A1M6PRP0)
  L-histidinol + 2 NAD(+) + H2O = L-histidine + 2 NADH + 3 H(+) [RHEA:20641]

Pathway: L-histidine biosynthesis (amino-acid biosynthesis) in Chryseobacterium polytrichastri.
